# C5-Branched dibasic acid metabolism - Microchaete diplosiphon
KEGG pathway mdp00660
Organism: Microchaete diplosiphon (Prokaryotes > Bacteria > Cyanobacteriota > Microchaete)
The steps and any description are KEGG's general ones. This genome's genes are matched to them by orthology.
Only part of this genome's gene assignments is listed here.
Class: Metabolism > Carbohydrate metabolism

Isoleucine biosynthesis, pyruvate => 2-oxobutanoate (module M00535, partly present)
Step 1: Pyruvate => (R)-2-Methylmalate. Reaction R07399.
Step 2: (R)-2-Methylmalate <=> 2-Methylmaleate. (R)-2-Methylmalate <=> 2-Methylmaleate + H2O (R03896, EC 4.2.1.35). Catalysed by 3-isopropylmalate/(R)-2-methylmalate dehydratase large subunit: NIES3275_53610; 3-isopropylmalate/(R)-2-methylmalate dehydratase small subunit: NIES3275_53600.
Step 3: 2-Methylmaleate <=> D-erythro-3-Methylmalate. 2-Methylmaleate + H2O <=> D-erythro-3-Methylmalate (R03898, EC 4.2.1.35). Catalysed by 3-isopropylmalate/(R)-2-methylmalate dehydratase large subunit: NIES3275_53610; 3-isopropylmalate/(R)-2-methylmalate dehydratase small subunit: NIES3275_53600.
Step 4: D-erythro-3-Methylmalate <=> 2-Oxobutanoate. 2-Oxobutanoate + CO2 + NADH + H+ <=> D-erythro-3-Methylmalate + NAD+ (R00994, EC 1.1.1.85). Catalysed by 3-isopropylmalate dehydrogenase: NIES3275_69020.

Further reactions
- Pyruvate => (S)-2-Acetolactate. (S)-2-Acetolactate + CO2 <=> 2 Pyruvate (R00226, EC 2.2.1.6). Catalysed by acetolactate synthase I/II/III large subunit: NIES3275_47180, NIES3275_53700; acetolactate synthase I/III small subunit: ilvH (NIES3275_37910).
- Itaconate <=> Itaconyl-CoA. ATP + Itaconate + CoA <=> ADP + Orthophosphate + Itaconyl-CoA (R02404, EC 6.2.1.5). Catalysed by succinyl-CoA synthetase alpha subunit: NIES3275_23120; succinyl-CoA synthetase beta subunit: NIES3275_23110.
